One subsystem of 16bestgem Saccharina japonica, a genome-scale metabolic model of Saccharina japonica: 3 reactions and 5 genes.

1. 3'-phospho-5'-adenylyl sulfate:[dermatan]-N-acetyl-D-galactosamine 4-sulfotransferase
   dermatan-[core protein] + 3'-phosphoadenylyl-sulfate => [dermatan sulfate] containing 4-O-sulfo-N-acetyl-D-galactosamine + adenosine 3',5'-bisphosphate + H+  (cytosol)
   Genes: (SJ17635 and SJ17636 and SJ17634) or (SJ11262)

2. RXN-22504
   3'-phosphoadenylyl-sulfate + [dermatan-sulfate] containing 2-O-sulfo-α-L-iduronate => H+ + dermatan sulfate containing 4-O-sulfo-N-acetyl-D-galactosamine and L-iduronate 2-O-sulfate + adenosine 3',5'-bisphosphate  (cytosol)
   Genes: (SJ17635 and SJ17636 and SJ17634) or (SJ11262)

3. 3'-phosphoadenylyl-sulfate:[dermatan]-4-O-sulfo-N-acetyl-D-galactosamine 6-O-sulfotransferase
   dermatan sulfate containing 4-O-sulfo-N-acetyl-D-galactosamine and L-iduronate 2-O-sulfate + 3'-phosphoadenylyl-sulfate => dermatan sulfate containing 4,6-di-O-sulfo-N-acetyl-D-galactosamine and L-iduronate 2-O-sulfate + adenosine 3',5'-bisphosphate + H+  (cytosol)
   Genes: (SJ17635 and SJ17636 and SJ17634) or (SJ21107)

Genes: SJ17635, SJ17636, SJ17634, SJ11262, SJ21107

Subsystem: dermatan sulfate biosynthesis